Pathway: alpha-Linolenic acid metabolism - Embiotoca jacksoni (black perch)
KEGG pathway eja00592
Organism: Embiotoca jacksoni (black perch) (Eukaryotes > Animals > Fishes > other Teleostei)
The steps and any description are KEGG's general ones. This genome's genes are matched to them by orthology.
Class: Metabolism > Lipid metabolism

Reactions:
* OPC8-CoA => trans-2-Enoyl-OPC8-CoA. OPC8-CoA + FAD <=> trans-2-Enoyl-OPC8-CoA + FADH2 (R07888, EC 1.3.3.6). Catalysed by acyl-CoA oxidase: acox1 (138209666), acox3 (138215649).
* 3-Oxo-OPC8-CoA => OPC6-CoA. OPC6-CoA + Acetyl-CoA <=> CoA + 3-Oxo-OPC8-CoA (R07891, EC 2.3.1.16). Catalysed by acetyl-CoA acyltransferase 1: acaa1 (138209361).
* OPC6-CoA => trans-2-Enoyl-OPC6-CoA. OPC6-CoA + FAD <=> trans-2-Enoyl-OPC6-CoA + FADH2 (R07892, EC 1.3.3.6). Catalysed by acyl-CoA oxidase: acox1, acox3.
* 3-Oxo-OPC6-CoA => OPC4-CoA. OPC4-CoA + Acetyl-CoA <=> CoA + 3-Oxo-OPC6-CoA (R07895, EC 2.3.1.16). Catalysed by acetyl-CoA acyltransferase 1: acaa1.
* OPC4-CoA => trans-2-Enoyl-OPC4-CoA. OPC4-CoA + FAD <=> trans-2-Enoyl-OPC4-CoA + FADH2 (R07896, EC 1.3.3.6). Catalysed by acyl-CoA oxidase: acox1, acox3.
* 3-Oxo-OPC4-CoA => (+)-7-Isojasmonic acid CoA. (+)-7-Isojasmonic acid CoA + Acetyl-CoA <=> CoA + 3-Oxo-OPC4-CoA (R07899, EC 2.3.1.16). Catalysed by acetyl-CoA acyltransferase 1: acaa1.
* (9Z,12Z,15Z)-Octadecatrienoic acid => Stearidonic acid. (9Z,12Z,15Z)-Octadecatrienoic acid + Reduced acceptor + Oxygen <=> Stearidonic acid + Acceptor + 2 H2O (R07861, EC 1.14.19.-). Catalysed by acyl-CoA 6-desaturase (Delta-6 desaturase): fads2 (138206737).
* Phosphatidylcholine => (9Z,12Z,15Z)-Octadecatrienoic acid. Phosphatidylcholine + H2O <=> 1-Acyl-sn-glycero-3-phosphocholine + (9Z,12Z,15Z)-Octadecatrienoic acid (R07859, EC 3.1.1.4). Catalysed by secretory phospholipase A2: 138191552, 138191655, 138191780, pla2g12b (138195490), pla2g10 (138197643), proca1 (138205355), 138205795, pla2g3 (138208089), 138208871, pla2g12a (138209451); phospholipase B1, membrane-associated: 138200278, 138203713, 138205506; cytosolic phospholipase A2: pla2g4ab (138200484), pla2g4f.2 (138213512), 138215249; calcium-independent phospholipase A2: pla2g6 (138208968); HRAS-like suppressor 3: 138205198, plaat1l (138206986), 138211005.
* Phosphatidylcholine => (9Z,12Z,15Z)-Octadecatrienoic acid. Phosphatidylcholine + H2O <=> 2-Acyl-sn-glycero-3-phosphocholine + (9Z,12Z,15Z)-Octadecatrienoic acid (R07860, EC 3.1.1.32). Catalysed by HRAS-like suppressor 3: 138205198, plaat1l, 138211005.
